A KEGG organism pathway
Organism: Novosphingobium humi (Prokaryotes > Bacteria > Alphaproteobacteria > Novosphingobium)
Genes are placed on KEGG's reference pathway by orthology. The organism may not use every step.
Only part of this genome's gene assignments is listed here.

Reaction sequence 1
1. D-Glucose 1-phosphate => dTDP-glucose. dTTP + D-Glucose 1-phosphate <=> Diphosphate + dTDP-glucose (R02328, EC 2.7.7.24). Catalysed by glucose-1-phosphate thymidylyltransferase: rfbA (PQ457_15770).
2. dTDP-glucose => dTDP-4-oxo-6-deoxy-D-glucose. dTDP-glucose <=> dTDP-4-oxo-6-deoxy-D-glucose + H2O (R06513, EC 4.2.1.46). Catalysed by dTDP-glucose 4,6-dehydratase: rfbB (PQ457_15780).
3. dTDP-4-oxo-6-deoxy-D-glucose <=> dTDP-4-dehydro-beta-L-rhamnose (R06514, EC 5.1.3.13). Catalysed by dTDP-4-dehydrorhamnose 3,5-epimerase: rfbC (PQ457_15785).
4. dTDP-4-dehydro-beta-L-rhamnose => dTDP-L-rhamnose. dTDP-L-rhamnose + NADP+ <=> dTDP-4-dehydro-beta-L-rhamnose + NADPH + H+ (R02777, EC 1.1.1.133). Catalysed by dTDP-4-dehydrorhamnose reductase: rfbD (PQ457_15775).

Further reactions
- D-Glucose 1-phosphate <=> D-Glucose 6-phosphate (R08639, EC 5.4.2.2). Catalysed by phosphoglucomutase: PQ457_03375.
- 1D-myo-Inositol 3-phosphate => myo-Inositol. 1D-myo-Inositol 3-phosphate + H2O <=> myo-Inositol + Orthophosphate (R01187, EC 3.1.3.25). Catalysed by myo-inositol-1(or 4)-monophosphatase: PQ457_06090.

Name of this pathway: Streptomycin biosynthesis - Novosphingobium humi
KEGG pathway nhum00521
Class: Metabolism > Biosynthesis of other secondary metabolites

Modules complete in this genome
- dTDP-L-Rha biosynthesis, Glc-1P => dTDP-L-Rha (M00793)
